Maackiain biosynthesis

Organism: Brassica rapa
Source: Plant Reactome R-BRA-1119395

Inferred computationally, by protein orthology, from the curated rice pathway; names of forms and residue numbers follow that pathway's proteins.

Parent pathway: Secondary metabolism

Steps:

Reaction 1: 2'-hydroxypseudobaptigenin+NADPH->(-)-sophorol+NADP+
Equation: 2'-hydroxypseudobaptigenin + NADPH -> (-)-sophorol + NADP+
Takes place in: cytosol
Catalyst: Homologues of isoflavone reductase homolog IRL (LOC_OS01G01650.1), 2'-hydroxyisoflavone reductase activity (EC 1.3.1.45)
Where:
  Homologues of isoflavone reductase homolog IRL (LOC_OS01G01650.1) = any of A02p027870.1_BraROA, A06p017200.1_BraROA, A08p031690.1_BraROA

Members (3): A02p027870.1_BraROA, A06p017200.1_BraROA, A08p031690.1_BraROA